Organism: Allomesorhizobium camelthorni. Proteins placed by automatic annotation (unreviewed entries).

Sub-pathway: 2-dehydro-3-deoxy-D-gluconate from pectin
Step 4 of 5: 5-dehydro-4-deoxy-D-glucuronate isomerase (EC 5.3.1.17). Genes: kduI (G6N73_04110, A0A6G4W6J2), kduI (G6N73_28240, A0A6G4WK02)
  5-dehydro-4-deoxy-D-glucuronate = 3-deoxy-D-glycero-2,5-hexodiulosonate [RHEA:23896]

Pathway: pectin degradation (glycan metabolism) in Allomesorhizobium camelthorni.
